# Vitamin B6 metabolism - Streptomyces fungicidicus
KEGG pathway sfug00750
Organism: Streptomyces fungicidicus (Prokaryotes > Bacteria > Actinomycetota > Streptomyces)
Projected from a reference pathway through KEGG orthologs, so not all of it need apply to this organism.
Class: Metabolism > Metabolism of cofactors and vitamins

Reactions
  2-Oxo-3-hydroxy-4-phosphobutanoate <=> O-Phospho-4-hydroxy-L-threonine. O-Phospho-4-hydroxy-L-threonine + 2-Oxoglutarate <=> 2-Oxo-3-hydroxy-4-phosphobutanoate + L-Glutamate (R05085, EC 2.6.1.52). Catalysed by phosphoserine aminotransferase: CNQ36_15305.
  Pyridoxine phosphate => Pyridoxal phosphate. Pyridoxine phosphate + Oxygen <=> Hydrogen peroxide + Pyridoxal phosphate (R00278, EC 1.4.3.5). Catalysed by pyridoxamine 5'-phosphate oxidase: CNQ36_15075, pdxH (CNQ36_15205).
  D-Ribose 5-phosphate + D-Glyceraldehyde 3-phosphate + L-Glutamine => Pyridoxal phosphate. D-Ribose 5-phosphate + D-Glyceraldehyde 3-phosphate + L-Glutamine <=> Pyridoxal phosphate + L-Glutamate + 3 H2O + Orthophosphate (R10089, EC 4.3.3.6). Catalysed by pyridoxal 5'-phosphate synthase pdxS subunit: CNQ36_06130; pyridoxal 5'-phosphate synthase pdxT subunit: pdxT (CNQ36_06125).
  O-Phospho-4-hydroxy-L-threonine => 4-Hydroxy-L-threonine. O-Phospho-4-hydroxy-L-threonine + H2O <=> 4-Hydroxy-L-threonine + Orthophosphate (R05086, EC 4.2.3.1). Catalysed by threonine synthase: CNQ36_15590, CNQ36_24385.
  Pyridoxine <=> Pyridoxal. Pyridoxine + NADP+ <=> Pyridoxal + NADPH + H+ (R01708, EC 1.1.1.65). Catalysed by pyridoxine 4-dehydrogenase: CNQ36_00400.
  Pyridoxine <=> Pyridoxal. Pyridoxine + Oxygen <=> Pyridoxal + Hydrogen peroxide (R01711, EC 1.4.3.5). Catalysed by pyridoxamine 5'-phosphate oxidase: CNQ36_15075, pdxH.
  Pyridoxamine phosphate => Pyridoxal phosphate. Pyridoxamine phosphate + H2O + Oxygen <=> Pyridoxal phosphate + Ammonia + Hydrogen peroxide (R00277, EC 1.4.3.5). Catalysed by pyridoxamine 5'-phosphate oxidase: CNQ36_15075, pdxH.
  Pyridoxamine <=> Pyridoxal. Pyridoxamine + H2O + Oxygen <=> Pyridoxal + Ammonia + Hydrogen peroxide (R01710, EC 1.4.3.5). Catalysed by pyridoxamine 5'-phosphate oxidase: CNQ36_15075, pdxH.

Compounds on the reference map, across all species
Pyridoxal phosphate; L-Glutamine; D-Ribose 5-phosphate; D-Glyceraldehyde 3-phosphate; Succinate semialdehyde; Pyridoxal; Glycolaldehyde; D-Erythrose 4-phosphate; Pyridoxine; Pyridoxamine; Pyridoxine phosphate; Pyridoxamine phosphate; 4-Pyridoxate; 4-Pyridoxolactone; 2-(Acetamidomethylene)succinate; 3-Hydroxy-2-methylpyridine-5-carboxylate; 4-Phospho-D-erythronate; 2-(Hydroxymethyl)-4-oxobutanoate; 3-Hydroxy-2-methylpyridine-4,5-dicarboxylate; 2-(Hydroxymethyl)-3-(acetamidomethylene)succinate; 3-Hydroxy-4-hydroxymethyl-2-methylpyridine-5-carboxylate; 2-Methyl-3-hydroxy-5-formylpyridine-4-carboxylate; Isopyridoxal; 5-Pyridoxolactone; 2-Oxo-3-hydroxy-4-phosphobutanoate; O-Phospho-4-hydroxy-L-threonine; 4-Hydroxy-L-threonine; 2-Amino-3-oxo-4-phosphonooxybutyrate; 3-Amino-2-oxopropyl phosphate

Modules complete in this genome
  Pyridoxal phosphate biosynthesis, R5P + glyceraldehyde-3P + glutamine => pyridoxal-P (M00916)

Related pathways
  Glycolysis / Gluconeogenesis; Pentose phosphate pathway; Glyoxylate and dicarboxylate metabolism; Butanoate metabolism; Thiamine metabolism
